Organism: Solanum lycopersicum
Source: MapMan bin assignment (MapMan store resource 539)

Genes assigned to this bin (2):
- Solyc12g042120
- LOC101263310 (inositol-pentakisphosphate 2-kinase)

MapMan bin: Multi-process regulation > phosphatidylinositol and inositol phosphate system > biosynthesis > inositol phosphate kinase activities > inositol pentakisphosphate kinase (IPK1)
Identifier: 27.6.1.5.1
Parent bin: Multi-process regulation > phosphatidylinositol and inositol phosphate system > biosynthesis > inositol phosphate kinase activities
